# Peroxisome - Jeongeupia sp. HS-3
KEGG pathway jes04146
Organism: Jeongeupia sp. HS-3 (Prokaryotes > Bacteria > Betaproteobacteria > Jeongeupia)
Genes are placed on KEGG's reference pathway by orthology. The organism may not use every step.
Class: Cellular Processes > Transport and catabolism

[Genes]
* fadD-2 (JHS3_08590): long-chain-fatty-acid--CoA ligase [K01897; EC 6.2.1.3]
* JHS3_27220: hypothetical protein [K03426; EC 3.6.1.22]
* agxT (JHS3_25210): serine--pyruvate aminotransferase [K00830; EC 2.6.1.44, 2.6.1.45, 2.6.1.51]
* icd (JHS3_00500): isocitrate dehydrogenase [NADP] [K00031; EC 1.1.1.42]
* katA (JHS3_01290): catalase [K03781; EC 1.11.1.6]
* sodC2 (JHS3_17250): superoxide dismutase [Cu-Zn] [K04565; EC 1.15.1.1]
* sodB (JHS3_17750): superoxide dismutase [K04564; EC 1.15.1.1]
